A KEGG organism pathway
Organism: Vidua chalybeata (village indigobird) (Eukaryotes > Animals > Birds > Passeriformes)
Projected from a reference pathway through KEGG orthologs, so not all of it need apply to this organism.
Only part of this genome's gene assignments is listed here.

[Genes]
- MAN2C1 (128794592): alpha-mannosidase [K01191; EC 3.2.1.24]
- MANBA (128787061): beta-mannosidase [K01192; EC 3.2.1.25]
- 128801110: LOW QUALITY PROTEIN: lysosomal acid glucosylceramidase-like [K01201; EC 3.2.1.45]
- FUCA2 (128786008): alpha-L-fucosidase [K01206; EC 3.2.1.51]
- FUCA1 (128799908): alpha-L-fucosidase [K01206; EC 3.2.1.51]
- ENGASE (128797595): mannosyl-glycoprotein endo-beta-N-acetylglucosaminidase [K01227; EC 3.2.1.96]
- GLB1 (128791144): beta-galactosidase [K12309; EC 3.2.1.23]
- NEU3 (128783468): sialidase-2/3/4 [K12357; EC 3.2.1.18]
- NEU2 (128793098): sialidase-2/3/4 [K12357; EC 3.2.1.18]
- NEU4 (128793159): sialidase-2/3/4 [K12357; EC 3.2.1.18]
- 128796209: hexosaminidase [K14459; EC 3.2.1.52]
- GBA2 (128781632): non-lysosomal glucosylceramidase [K17108; EC 3.2.1.45]

Name of this pathway: Other glycan degradation - Vidua chalybeata (village indigobird)
KEGG pathway vcha00511
Class: Metabolism > Glycan biosynthesis and metabolism
